Protein sumoylation in Filobasidium floriforme

Class: Protein modification. Proteins placed by automatic annotation (unreviewed entries).

Other members. Genes: FFLO_06498 (A0A8K0JG42), FFLO_02761 (A0A8K0JMM0), FFLO_04880 (A0A8K0NRV2)
